Organism: Saccharothrix texasensis. Proteins placed by automatic annotation (unreviewed entries).

Sub-pathway: chorismate from D-erythrose 4-phosphate and phosphoenolpyruvate
Step 1 of 7: 3-deoxy-7-phosphoheptulonate synthase (EC 2.5.1.54). Genes: EDD40_2986 (A0A3N1H569), EDD40_8181 (A0A3N1HJH3)
  D-erythrose 4-phosphate + phosphoenolpyruvate + H2O = 7-phospho-2-dehydro-3-deoxy-D-arabino-heptonate + phosphate [RHEA:14717]
Step 2 of 7: 3-dehydroquinate synthase (EC 4.2.3.4). Genes: aroB (EDD40_6876, A0A3N1HG42)
  7-phospho-2-dehydro-3-deoxy-D-arabino-heptonate = 3-dehydroquinate + phosphate [RHEA:21968]
Step 3 of 7: 3-dehydroquinate dehydratase (EC 4.2.1.10). Genes: aroD (EDD40_6341, A0A3N1HF46)
  3-dehydroquinate = 3-dehydroshikimate + H2O [RHEA:21096]
Step 5 of 7: shikimate kinase (EC 2.7.1.71). Genes: aroK (EDD40_6874, A0A3N1HFZ2)
  shikimate + ATP = 3-phosphoshikimate + ADP + H(+) [RHEA:13121]
Step 6 of 7: 3-phosphoshikimate 1-carboxyvinyltransferase (EC 2.5.1.19). Genes: aroA (EDD40_5605, A0A3N1HCH6)
  3-phosphoshikimate + phosphoenolpyruvate = 5-O-(1-carboxyvinyl)-3-phosphoshikimate + phosphate [RHEA:21256]
Step 7 of 7: chorismate synthase (EC 4.2.3.5). Genes: aroC (EDD40_6873, A0A3N1HG18)
  5-O-(1-carboxyvinyl)-3-phosphoshikimate = chorismate + phosphate [RHEA:21020]

Pathway: chorismate biosynthesis (metabolic intermediate biosynthesis) in Saccharothrix texasensis.
